EMBL GEMs Rhizobium oryziradicis N19: Threonine and Lysine Metabolism
Organism: Rhizobium oryziradicis N19
13 reactions and 20 genes.
The model file names no subsystems; reactions are grouped by the subsystem or pathway that their identifiers have in BiGG, VMH, KEGG or MetaCyc, so a group may be only a fragment of its pathway.

1. Aspartate kinase (ASPK), EC 2.7.2.4
   L-Aspartate + ATP <-> 4-Phospho-L-aspartate + ADP  (cytosol)
   Genes: WP_075641655.1 or WP_083638702.1

2. Aspartate-semialdehyde dehydrogenase (ASAD), EC 1.2.1.11
   L-Aspartate 4-semialdehyde + NADP+ + Phosphate <-> 4-Phospho-L-aspartate + H+ + NADPH  (cytosol)
   Genes: WP_075641327.1

3. L-allo-threonine dehydrogenase (ATHRDHr), EC 1.1.1.381
   L-Allo-threonine + NADP+ <-> L-2-Amino-3-oxobutanoate + H+ + NADPH  (cytosol)
   Genes: WP_075637411.1 or WP_075639525.1

4. Homoserine dehydrogenase (NADPH) (HSDy), EC 1.1.1.3
   L-Homoserine + NADP+ <-> L-Aspartate 4-semialdehyde + H+ + NADPH  (cytosol)
   Genes: WP_075640221.1

5. Dihydrodipicolinate synthase (DHDPS)
   L-Aspartate 4-semialdehyde + Pyruvate -> 2,3-Dihydrodipicolinate + H+ + 2 H2O  (cytosol)
   Genes: WP_075637468.1 or WP_075638142.1 or WP_075640404.1 or WP_075641796.1

6. Dihydrodipicolinate reductase (NADPH) (DHDPRy), EC 1.3.1.26
   2,3-Dihydrodipicolinate + H+ + NADPH -> NADP+ + 2,3,4,5-Tetrahydrodipicolinate  (cytosol)
   Genes: WP_075639368.1

7. Tetrahydrodipicolinate succinylase (THDPS), EC 2.3.1.117
   H2O + Succinyl-CoA + 2,3,4,5-Tetrahydrodipicolinate -> CoA + N-Succinyl-2-L-amino-6-oxoheptanedioate  (cytosol)
   Genes: WP_075639001.1 or WP_083638650.1

8. Succinyldiaminopimelate transaminase (SDPTA), EC 2.6.1.17
   2-Oxoglutarate + N-Succinyl-LL-2,6-diaminoheptanedioate <-> L-Glutamate + N-Succinyl-2-L-amino-6-oxoheptanedioate  (cytosol)
   Genes: WP_075639035.1

9. Homoserine kinase (HSK), EC 2.7.1.39
   ATP + L-Homoserine -> ADP + H+ + O-Phospho-L-homoserine  (cytosol)
   Genes: WP_075638629.1

10. Threonine synthase (THRS), EC 4.2.3.1
   H2O + O-Phospho-L-homoserine -> Phosphate + L-Threonine  (cytosol)
   Genes: WP_075638883.1

11. Succinyl-diaminopimelate desuccinylase (SDPDS), EC 3.5.1.18
   H2O + N-Succinyl-LL-2,6-diaminoheptanedioate -> LL-2,6-Diaminoheptanedioate + Succinate  (cytosol)
   Genes: WP_075639002.1 or WP_075639458.1

12. Diaminopimelate epimerase (DAPE), EC 5.1.1.7
   LL-2,6-Diaminoheptanedioate <-> Meso-2,6-Diaminoheptanedioate  (cytosol)
   Genes: WP_075641444.1

13. Diaminopimelate decarboxylase (DAPDC), EC 4.1.1.20
   Meso-2,6-Diaminoheptanedioate + H+ -> CO2 + L-Lysine  (cytosol)
   Genes: WP_075641561.1

Genes: WP_075641327.1, WP_075641655.1, WP_083638702.1, WP_075637411.1, WP_075639525.1, WP_075641561.1, WP_075641444.1, WP_075639368.1, WP_075637468.1, WP_075638142.1, WP_075640404.1, WP_075641796.1, WP_075640221.1, WP_075638629.1, WP_075639002.1, WP_075639458.1, WP_075639035.1, WP_075639001.1, WP_083638650.1, WP_075638883.1